# DNA replication - Spirosoma montaniterrae
KEGG pathway smon03030
Organism: Spirosoma montaniterrae (Prokaryotes > Bacteria > Bacteroidota > Spirosoma)
The steps and any description are KEGG's general ones. This genome's genes are matched to them by orthology.
Class: Genetic Information Processing > Replication and repair

A complex network of interacting proteins and enzymes is required for DNA replication. Generally, DNA replication follows a multistep enzymatic pathway. At the DNA replication fork, a DNA helicase (DnaB or MCM complex) precedes the DNA synthetic machinery and unwinds the duplex parental DNA in cooperation with the SSB or RPA. On the leading strand, replication occurs continuously in a 5 to 3 direction, whereas on the lagging strand, DNA replication occurs discontinuously by synthesis and joining of short Okazaki fragments. In prokaryotes, the leading strand replication apparatus consists of a DNA polymerase (pol III core), a sliding clamp (beta), and a clamp loader (gamma delta complex). The DNA primase (DnaG) is needed to form RNA primers. Normally, during replication of the lagging-strand DNA template, an RNA primer is removed either by an RNase H or by the 5 to 3 exonuclease activity of DNA pol I, and the DNA ligase joins the Okazaki fragments. In eukaryotes, three DNA polymerases (alpha, delta, and epsilon) have been identified. DNA primase forms a permanent complex with DNA polymerase alpha. PCNA and RFC function as a clamp and a clamp loader. FEN 1 and RNase H1 remove the RNA from the Okazaki fragments and DNA ligase I joins the DNA.

Genes:
* AWR27_07365: DNA polymerase III subunit epsilon [K02342; EC 2.7.7.7]
* AWR27_19780: DNA polymerase III subunit epsilon [K02342; EC 2.7.7.7]
* AWR27_22060: DNA polymerase III subunit epsilon [K02342; EC 2.7.7.7]
* AWR27_08755: DNA polymerase III subunit alpha [K02337; EC 2.7.7.7]
* AWR27_13605: DNA polymerase III subunit gamma/tau [K02343; EC 2.7.7.7]
* AWR27_16880: DNA polymerase III subunit delta [K02341; EC 2.7.7.7]
* AWR27_07970: DNA polymerase III subunit delta [K02340; EC 2.7.7.7]
* AWR27_18530: DNA polymerase III subunit beta [K02338; EC 2.7.7.7]
* AWR27_22765: DNA primase [K02316; EC 2.7.7.101]
* AWR27_22810: single-stranded DNA-binding protein [K03111]
* AWR27_07200: ribonuclease H [K03469; EC 3.1.26.4]
* AWR27_18425: ribonuclease HII [K03470; EC 3.1.26.4]
* AWR27_12840: DNA ligase (NAD(+)) LigA [K01972; EC 6.5.1.2]
